Molybdopterin biosynthesis in Salinibacterium xinjiangense

Class: Cofactor biosynthesis. Proteins placed by automatic annotation (unreviewed entries).

Member: molybdopterin molybdotransferase (EC 2.10.1.1). Genes: SAMN06296378_0548 (A0A2C8YS06), SAMN06296378_2792 (A0A2C9A2S4)
  adenylyl-molybdopterin + molybdate = Mo-molybdopterin + AMP + H(+) [RHEA:35047]
Member: GTP 3',8-cyclase (EC 4.1.99.22). Genes: moaA (SAMN06296378_0544, A0A2C8YS71)
  GTP + AH2 + S-adenosyl-L-methionine = (8S)-3',8-cyclo-7,8-dihydroguanosine 5'-triphosphate + 5'-deoxyadenosine + L-methionine + A + H(+) [RHEA:49576]
Member: cyclic pyranopterin monophosphate synthase (EC 4.6.1.17). Genes: moaC (SAMN06296378_0547, A0A2C8YS40)
  (8S)-3',8-cyclo-7,8-dihydroguanosine 5'-triphosphate = cyclic pyranopterin phosphate + diphosphate [RHEA:49580]
